Organism: Anthoceros agrestis
Source: MapMan bin assignment (PLAZA 5.0)

Genes assigned to this bin (1):
- AagrBONN_evm.TU.Sc2ySwM_228.1946

MapMan bin: RNA biosynthesis > DNA-dependent RNA polymerase (Pol) complexes > Pol I-V shared regulatory components > subunit 8
Identifier: 15.1.6.6
Parent bin: RNA biosynthesis > DNA-dependent RNA polymerase (Pol) complexes > Pol I-V shared regulatory components
